Organism: Novosphingobium chloroacetimidivorans. Proteins placed by automatic annotation (unreviewed entries).

Sub-pathway: isopentenyl diphosphate from 1-deoxy-D-xylulose 5-phosphate
Step 1 of 6: 1-deoxy-D-xylulose-5-phosphate reductoisomerase (EC 1.1.1.267). Genes: dxr (HNO88_001868, A0A7W7NWV6)
  2-C-methyl-D-erythritol 4-phosphate + NADP(+) = 1-deoxy-D-xylulose 5-phosphate + NADPH + H(+) [RHEA:13717]
Step 3 of 6: 4-(cytidine 5'-diphospho)-2-C-methyl-D-erythritol kinase (EC 2.7.1.148). Genes: ispE (HNO88_000365, A0A7W7K7K5)
  4-CDP-2-C-methyl-D-erythritol + ATP = 4-CDP-2-C-methyl-D-erythritol 2-phosphate + ADP + H(+) [RHEA:18437]
Step 4 of 6: 2-C-methyl-D-erythritol 2,4-cyclodiphosphate synthase (EC 4.6.1.12); 2-C-methyl-D-erythritol 4-phosphate cytidylyltransferase (EC 2.7.7.60). Genes: ispDF (HNO88_000084, A0A7W7K5S8)
  4-CDP-2-C-methyl-D-erythritol 2-phosphate = 2-C-methyl-D-erythritol 2,4-cyclic diphosphate + CMP [RHEA:23864]
  2-C-methyl-D-erythritol 4-phosphate + CTP + H(+) = 4-CDP-2-C-methyl-D-erythritol + diphosphate [RHEA:13429]
Step 5 of 6: (E)-4-hydroxy-3-methylbut-2-enyl-diphosphate synthase (flavodoxin) (EC 1.17.7.3). Genes: ispG (HNO88_000941, A0A7W7NW04)
  (2E)-4-hydroxy-3-methylbut-2-enyl diphosphate + oxidized [flavodoxin] + H2O + 2 H(+) = 2-C-methyl-D-erythritol 2,4-cyclic diphosphate + reduced [flavodoxin] [RHEA:43604]
Step 6 of 6: 4-hydroxy-3-methylbut-2-enyl diphosphate reductase (EC 1.17.7.4). Genes: ispH (HNO88_003571, A0A7W7KDE8)
  isopentenyl diphosphate + 2 oxidized [2Fe-2S]-[ferredoxin] + H2O = (2E)-4-hydroxy-3-methylbut-2-enyl diphosphate + 2 reduced [2Fe-2S]-[ferredoxin] + 2 H(+) [RHEA:24488]
  dimethylallyl diphosphate + 2 oxidized [2Fe-2S]-[ferredoxin] + H2O = (2E)-4-hydroxy-3-methylbut-2-enyl diphosphate + 2 reduced [2Fe-2S]-[ferredoxin] + 2 H(+) [RHEA:24825]

Pathway: isopentenyl diphosphate biosynthesis via DXP pathway (isoprenoid biosynthesis) in Novosphingobium chloroacetimidivorans.
